Organism: Veillonella atypica ACS-049-V-Sch6
Category: Metabolite Pathway / Metabolic
Propagated by homology from SMP0001039

Proteins:
2-succinylbenzoate--CoA ligase; acetyl-CoA C-acetyltransferase

Genes in the diagram:
menB, menE, HMPREF9321_0473, HMPREF9321_1154

Compounds and other labels in the diagram:
(2E)-Hexadecenoyl-CoA; 3-Hydroxyhexadecanoyl-CoA; 3-Oxohexadecanoyl-CoA; Acetyl-CoA; Adenosine monophosphate; Adenosine triphosphate; an oxidized electron-transfer flavoprotein ; Coenzyme A; Fatty acid; Hydrogen Ion; NAD; NADH; Palmitic acid; Protein; Reduced electron-transfer flavoprotein; Tetradecanoyl-CoA ; Water

Description:
Fatty acid oxidation is also known as beta-oxidation. Fatty acids are an important energy source because they are anhydrous and can be reduced. Fatty acids are good sources of energy as they yield more energy than carbohydrates. The fatty acid oxidation pathway degrades fatty acids into acetyl-CoA under anaerobic and aerobic conditions. Enzymes of this pathway can process short and long chain fatty acids. The first step in the pathway is the conversion of acyl-CoA to enoyl-CoA. The pathway continues in a cycle, each turn removing two carbon atoms from the input acyl-CoA to produce acetyl-CoA. Each turn also produces NADH.

Pathway: Fatty Acid Oxidation (Palmitate) (SMP0497357)